Isopentenyl diphosphate biosynthesis via DXP pathway in Microbispora rosea

Class: Isoprenoid biosynthesis. Proteins placed by automatic annotation (unreviewed entries).

Sub-pathway: isopentenyl diphosphate from 1-deoxy-D-xylulose 5-phosphate
Step 1 of 6: 1-deoxy-D-xylulose-5-phosphate reductoisomerase (EC 1.1.1.267). Genes: dxr (SAMN05421833_13334, A0A1N7GVP6)
  2-C-methyl-D-erythritol 4-phosphate + NADP(+) = 1-deoxy-D-xylulose 5-phosphate + NADPH + H(+) [RHEA:13717]
Step 2 of 6: 2-C-methyl-D-erythritol 4-phosphate cytidylyltransferase (EC 2.7.7.60). Genes: ispD (SAMN05421833_102294, A0A1N6TCB3)
  2-C-methyl-D-erythritol 4-phosphate + CTP + H(+) = 4-CDP-2-C-methyl-D-erythritol + diphosphate [RHEA:13429]
Step 3 of 6: 4-(cytidine 5'-diphospho)-2-C-methyl-D-erythritol kinase (EC 2.7.1.148). Genes: ispE (SAMN05421833_1713, A0A1N7HL47)
  4-CDP-2-C-methyl-D-erythritol + ATP = 4-CDP-2-C-methyl-D-erythritol 2-phosphate + ADP + H(+) [RHEA:18437]
Step 4 of 6: 2-C-methyl-D-erythritol 2,4-cyclodiphosphate synthase (EC 4.6.1.12). Genes: ispF (SAMN05421833_119104, A0A1N7ETE6)
  4-CDP-2-C-methyl-D-erythritol 2-phosphate = 2-C-methyl-D-erythritol 2,4-cyclic diphosphate + CMP [RHEA:23864]
Step 5 of 6: (E)-4-hydroxy-3-methylbut-2-enyl-diphosphate synthase (flavodoxin) (EC 1.17.7.3). Genes: ispG (SAMN05421833_13336, A0A1N7GVQ8)
  (2E)-4-hydroxy-3-methylbut-2-enyl diphosphate + oxidized [flavodoxin] + H2O + 2 H(+) = 2-C-methyl-D-erythritol 2,4-cyclic diphosphate + reduced [flavodoxin] [RHEA:43604]
Step 6 of 6: 4-hydroxy-3-methylbut-2-enyl diphosphate reductase (EC 1.17.7.4). Genes: ispH (SAMN05421833_104173, A0A1N6WEE1), ispH (SAMN05421833_105161, A0A1N6XIA5)
  isopentenyl diphosphate + 2 oxidized [2Fe-2S]-[ferredoxin] + H2O = (2E)-4-hydroxy-3-methylbut-2-enyl diphosphate + 2 reduced [2Fe-2S]-[ferredoxin] + 2 H(+) [RHEA:24488]
  dimethylallyl diphosphate + 2 oxidized [2Fe-2S]-[ferredoxin] + H2O = (2E)-4-hydroxy-3-methylbut-2-enyl diphosphate + 2 reduced [2Fe-2S]-[ferredoxin] + 2 H(+) [RHEA:24825]
